L-homocysteine biosynthesis in Oryza sativa Indica Group

Class: Amino-acid biosynthesis. Proteins placed by automatic annotation (unreviewed entries).

Sub-pathway: L-homocysteine from S-adenosyl-L-homocysteine
Step 1 of 1: adenosylhomocysteinase (EC 3.13.2.1). Genes: OsI_35998 (A2ZDY4)
  S-adenosyl-L-homocysteine + H2O = L-homocysteine + adenosine [RHEA:21708]
